EMBL GEMs Allokutzneria albata DSM 44149: Transport, Outer Membrane
Organism: Allokutzneria albata DSM 44149
13 reactions and 1 gene.
The model file names no subsystems; reactions are grouped by the subsystem or pathway that their identifiers have in BiGG, VMH, KEGG or MetaCyc, so a group may be only a fragment of its pathway.

- 2-Dehydro-D-gluconate [extracellular space] ⇌ 2-Dehydro-D-gluconate [periplasm]. Ketogluconate transport via diffusion  extracellular to periplasm, no gene assigned.
- 3-Methylbutanoic acid [extracellular space] ⇌ 3-Methylbutanoic acid [periplasm]. 3-methylbutanoic acid transport via diffusion (extracellular to periplasm), no gene assigned.
- 4-Hydroxybenzaldehyde [extracellular space] ⇌ 4-Hydroxybenzaldehyde [periplasm]. 4-hydroxybenzaldehyde transport via diffusion (extracellular to periplasm), no gene assigned.
- 4-Hydroxybenzoate [extracellular space] ⇌ 4-Hydroxybenzoate [periplasm]. 4-Hydroxybenzoate transport (extracellular), no gene assigned.
- N-Acetylneuraminate [extracellular space] ⇌ N-Acetylneuraminate [periplasm]. N-acetylneuraminate transport via diffusion (extracellular to periplasm), no gene assigned.
- Arsenate [extracellular space] ⇌ Arsenate [periplasm]. Arsenate transporter (extracellular to periplasm), no gene assigned.
- Benzyl alcohol [periplasm] ⇌ Benzyl alcohol [extracellular space]. Benzyl alcohol transport via diffusion (extraorganism to periplasm), no gene assigned.
- Benzoate [extracellular space] ⇌ Benzoate [periplasm]. Benzoate transport via diffusion (extracellular to periplasm), no gene assigned.
- Choline sulfate [extracellular space] ⇌ Choline sulfate [periplasm]. CHOLS LPAREN ex RPAREN, no gene assigned.
- Deoxycytidine [extracellular space] ⇌ Deoxycytidine [periplasm]. Deoxycytidine transport via diffusion (extracellular to periplasm), no gene assigned.
- 4-Hydroxyphenylacetate [extracellular space] ⇌ 4-Hydroxyphenylacetate [periplasm]. 4-hydroxyphenylacetate transport via diffusion (extracellular to periplasm), encoded by WP_030432515.1.
- Inosine [extracellular space] ⇌ Inosine [periplasm]. Inosine transport via diffusion (extracellular to periplasm), no gene assigned.
- Protoheme [periplasm] → Protoheme [extracellular space]. Protoheme transport irreversible out via diffusion (periplasm to extracellular), no gene assigned.